L-valine biosynthesis in Lebetimonas natsushimae

Class: Amino-acid biosynthesis. Proteins placed by automatic annotation (unreviewed entries).

Sub-pathway: L-valine from pyruvate
Step 1 of 4: acetolactate synthase (EC 2.2.1.6). Genes: LNAT_P1384 (A0A292YGB1), LNAT_P1385 (A0A292YGW3)
  2 pyruvate + H(+) = (2S)-2-acetolactate + CO2 [RHEA:25249]
Step 2 of 4: ketol-acid reductoisomerase (NADP(+)) (EC 1.1.1.86); ketol-acid reductoisomerase [NAD(P)(+)] (EC 1.1.1.383). Genes: ilvC (LNAT_P0679, A0A292YDY4)
  (2R)-2,3-dihydroxy-3-methylbutanoate + NADP(+) = (2S)-2-acetolactate + NADPH + H(+) [RHEA:22068]
  (2R,3R)-2,3-dihydroxy-3-methylpentanoate + NADP(+) = (S)-2-ethyl-2-hydroxy-3-oxobutanoate + NADPH + H(+) [RHEA:13493]
Step 3 of 4: dihydroxy-acid dehydratase (EC 4.2.1.9). Genes: ilvD (LNAT_P1663, A0A292YEY1)
  (2R,3R)-2,3-dihydroxy-3-methylpentanoate = (S)-3-methyl-2-oxopentanoate + H2O [RHEA:27694]
  (2R)-2,3-dihydroxy-3-methylbutanoate = 3-methyl-2-oxobutanoate + H2O [RHEA:24809]
Step 4 of 4: branched-chain-amino-acid transaminase (EC 2.6.1.42). Genes: ilvE (LNAT_P0945, A0A292YD85)
  L-isoleucine + 2-oxoglutarate = (S)-3-methyl-2-oxopentanoate + L-glutamate [RHEA:24801]
  L-valine + 2-oxoglutarate = 3-methyl-2-oxobutanoate + L-glutamate [RHEA:24813]
  L-leucine + 2-oxoglutarate = 4-methyl-2-oxopentanoate + L-glutamate [RHEA:18321]
